Galactose metabolism in Prevotella corporis

Class: Carbohydrate metabolism. Proteins placed by automatic annotation (unreviewed entries).

Member: UDP-glucose 4-epimerase (EC 5.1.3.2). Genes: HMPREF3226_01597 (A0A133Q6K8)
  UDP-alpha-D-glucose = UDP-alpha-D-galactose [RHEA:22168]
